Psychrobacter_glaciei_S2_bc02_testmultiplegenomes (TheMEMOLab/SalmonMicrobialGenomeAtlas_SMGA): Ubiquinone and other terpenoid-quinone biosynthesis
Organism: Psychrobacter glaciei
15 reactions and 13 genes.
The model file names no subsystems; reactions are grouped by the subsystem or pathway that their identifiers have in BiGG, VMH, KEGG or MetaCyc, so a group may be only a fragment of its pathway.

reaction | equation | compartment | EC | gene rule | PMID
L tyrosine 2 oxoglutarate aminotransferase | 2-Oxoglutarate + L-Tyrosine <-> L-Glutamate + 3-(4-Hydroxyphenyl)pyruvate | cytosol | 2.6.1.1, 2.6.1.5, 2.6.1.57 | Psychrobacter_glaciei_S2_bc02__testmultiplegenomes.RAST.CDS.210 or Psychrobacter_glaciei_S2_bc02__testmultiplegenomes.RAST.CDS.210 or (Psychrobacter_glaciei_S2_bc02__testmultiplegenomes.RAST.CDS.695 or Psychrobacter_glaciei_S2_bc02__testmultiplegenomes.RAST.CDS.1052) or ((Psychrobacter_glaciei_S2_bc02__testmultiplegenomes.RAST.CDS.1598 or Psychrobacter_glaciei_S2_bc02__testmultiplegenomes.RAST.CDS.1599) and Psychrobacter_glaciei_S2_bc02__testmultiplegenomes.RAST.CDS.170) or Psychrobacter_glaciei_S2_bc02__testmultiplegenomes.RAST.CDS.1036 | -
4 Hydroxyphenylpyruvate oxygen oxidoreductase hydroxylating decarboxylating | O2 + 3-(4-Hydroxyphenyl)pyruvate -> CO2 + Homogentisate | cytosol | 1.13.11.27 | Psychrobacter_glaciei_S2_bc02__testmultiplegenomes.RAST.CDS.212 | -
chorismate pyruvate lyase 4 hydroxybenzoate forming | Chorismate -> Pyruvate + 4-Hydroxybenzoate | cytosol | 4.1.3.40 | Psychrobacter_glaciei_S2_bc02__testmultiplegenomes.RAST.CDS.2447 | -
all trans octaprenyl diphosphate 4 hydroxybenzoate 3 octaprenyltransferase | 4-Hydroxybenzoate + All-trans-Octaprenyl diphosphate -> H+ + Diphosphate + 3-Octaprenyl-4-hydroxybenzoate | cytosol | 2.5.1.-, 2.5.1.39 | Psychrobacter_glaciei_S2_bc02__testmultiplegenomes.RAST.CDS.1345 | -
3 octaprenyl 4 hydroxybenzoate carboxy lyase | H+ + 3-Octaprenyl-4-hydroxybenzoate -> CO2 + 2-Octaprenylphenol | cytosol | 4.1.1.- | unknown gene | -
R04987 | H+ + O2 + NADPH + 2-Octaprenylphenol -> H2O + NADP+ + 2-Octaprenyl-6-hydroxyphenol | cytosol | 1.14.13.- | Psychrobacter_glaciei_S2_bc02__testmultiplegenomes.RAST.CDS.2847 | -
S adenosyl L methionine 3 all trans octaprenylbenzene 1 2 diol 2 O methyltransferase | S-Adenosyl-L-methionine + 2-Octaprenyl-6-hydroxyphenol <-> H+ + S-Adenosyl-L-homocysteine + 2-Octaprenyl-6-methoxyphenol | cytosol | 2.1.1.222 | Psychrobacter_glaciei_S2_bc02__testmultiplegenomes.RAST.CDS.2167 or Psychrobacter_glaciei_S2_bc02__testmultiplegenomes.RAST.CDS.2167 | -
R04989 | O2 + NADPH + 2-Octaprenyl-6-methoxyphenol -> H2O + H+ + NADP+ + 2-Octaprenyl-6-methoxy-1,4-benzoquinone | cytosol | 1.14.13.- | Psychrobacter_glaciei_S2_bc02__testmultiplegenomes.RAST.CDS.2846 | -
R_rxn03397 | S-Adenosyl-L-methionine + 2-Octaprenyl-6-methoxy-1,4-benzoquinone -> H+ + S-Adenosyl-L-homocysteine + 2-Octaprenyl-3-methyl-6-methoxy-1,4-benzoquinone | cytosol | 2.1.1.201 | unknown gene | -
2 Octaprenyl 3 methyl 6 methoxy 1 4 benzoquinone NADPH2 oxygen oxidoreductase | H+ + O2 + NADPH + 2-Octaprenyl-3-methyl-6-methoxy-1,4-benzoquinone -> H2O + NADP+ + ocmhmxbq | cytosol | 1.14.13.- | unknown gene | -
R05614 | S-Adenosyl-L-methionine + ocmhmxbq <-> H+ + S-Adenosyl-L-homocysteine + Ubiquinone-8 | cytosol | 2.1.1.64 | Psychrobacter_glaciei_S2_bc02__testmultiplegenomes.RAST.CDS.2167 or Psychrobacter_glaciei_S2_bc02__testmultiplegenomes.RAST.CDS.2167 | -
solanesyl diphosphate 4 hydroxybenzoate nonaprenyltransferase | 4-Hydroxybenzoate + atnodp -> H+ + Diphosphate + nprnlhb | cytosol | 2.5.1.39 | Psychrobacter_glaciei_S2_bc02__testmultiplegenomes.RAST.CDS.1345 | -
chorismate hydroxymutase | Chorismate -> Isochorismate | cytosol | 5.4.4.2, 5.4.99.6 | unknown gene | -
1R 6R 6 hydroxy 2 succinylcyclohexa 2 4 diene 1 carboxylate hydrolyase 2 succinylbenzoate forming | 2-Succinyl-6-hydroxy-2,4-cyclohexadiene-1-carboxylate -> H2O + O-Succinylbenzoate | cytosol | 4.2.1.113 | unknown gene | -
O Succinylbenzoate CoA ligase AMP forming | ATP + CoA + O-Succinylbenzoate -> H+ + Diphosphate + AMP + O-Succinylbenzoyl-CoA | cytosol | 6.2.1.26 | unknown gene | -